Organism: Pontibacterium sinense. Proteins placed by automatic annotation (unreviewed entries).

Member: glycerol-3-phosphate dehydrogenase [NAD(P)(+)] (EC 1.1.1.94); glycerol-3-phosphate dehydrogenase (NAD(+)) (EC 1.1.1.8). Genes: gpsA (IOQ59_02840, A0A8J7JY91)
  sn-glycerol 3-phosphate + NAD(+) = dihydroxyacetone phosphate + NADH + H(+) [RHEA:11092]
  sn-glycerol 3-phosphate + NADP(+) = dihydroxyacetone phosphate + NADPH + H(+) [RHEA:11096]

Pathway: glycerophospholipid metabolism (membrane lipid metabolism) in Pontibacterium sinense.
